Quorum sensing - Legionella israelensis
KEGG pathway lib02024
Organism: Legionella israelensis (Prokaryotes > Bacteria > other Gammaproteobacteria > Legionella)
Genes are placed on KEGG's reference pathway by orthology. The organism may not use every step.
Class: Cellular Processes > Cellular community - prokaryotes

Interactions and regulation (reference wiring, genes placed by orthology)
E4T55_01570 [qseC] activates E4T55_01565 [qseB] by phosphorylation.

Genes
hfq (E4T55_08405): RNA chaperone Hfq [K03666]
E4T55_03160: 3-deoxy-7-phosphoheptulonate synthase [K01626; EC 2.5.1.54]
E4T55_04610: 3-deoxy-7-phosphoheptulonate synthase [K01626; EC 2.5.1.54]
E4T55_01570: two-component sensor histidine kinase [K07645; EC 2.7.13.3]
E4T55_01565: response regulator [K07666]
E4T55_04075: amino acid permease [K20265]
E4T55_09170: amino acid permease [K20265]
E4T55_14675: amino acid permease [K20265]
trbB (E4T55_07945): P-type conjugative transfer ATPase TrbB [K20527; EC 7.4.2.8]
E4T55_07940: conjugal transfer protein TrbC [K20528]
E4T55_07935: conjugal transfer protein TrbD [K20529]
E4T55_07930: VirB4 family type IV secretion/conjugal transfer ATPase [K20530; EC 7.4.2.8]
trbJ (E4T55_07905): P-type conjugative transfer protein TrbJ [K20266]
trbL (E4T55_07895): P-type conjugative transfer protein TrbL [K07344]
E4T55_07925: conjugal transfer protein TrbF [K20531]
trbG (E4T55_07920): P-type conjugative transfer protein TrbG [K20532]
E4T55_07915: conjugal transfer protein TrbH [K20267]
E4T55_07910: TrbI/VirB10 family protein [K20533]
E4T55_00835: long-chain-fatty-acid--CoA ligase [K01897; EC 6.2.1.3]
E4T55_02130: AMP-binding protein [K01897; EC 6.2.1.3]
ribD (E4T55_13810): bifunctional diaminohydroxyphosphoribosylaminopyrimidine deaminase/5-amino-6-(5-phosphoribosylamino)uracil reductase RibD [K11752; EC 3.5.4.26, 1.1.1.193]
E4T55_02340: peptide ABC transporter substrate-binding protein [K02035]
E4T55_02335: ABC transporter permease [K02033]
E4T55_02330: ABC transporter permease [K02034]
E4T55_09960: ABC transporter ATP-binding protein [K02031]
yidC (E4T55_07400): membrane protein insertase YidC [K03217]
E4T55_12370: serine metalloprotease [K14645; EC 3.4.21.-]
secE (E4T55_08545): preprotein translocase subunit SecE [K03073]
secG (E4T55_05815): preprotein translocase subunit SecG [K03075]
secY (E4T55_08710): preprotein translocase subunit SecY [K03076]
yajC (E4T55_12645): preprotein translocase subunit YajC [K03210]
secA (E4T55_00475): preprotein translocase subunit SecA [K03070; EC 7.4.2.8]
ftsY (E4T55_05285): signal recognition particle-docking protein FtsY [K03110]
secB (E4T55_10160): protein-export chaperone SecB [K03071]
E4T55_09160: signal recognition particle protein [K03106; EC 3.6.5.4]
